Organism: Aegilops tauschii
Source: MapMan bin assignment (PLAZA 5.0)

Genes assigned to this bin (2):
- AET1Gv20321400
- AET1Gv20426400

MapMan bin: RNA processing > pre-mRNA splicing > U2-type-intron-specific major spliceosome > U1 small nuclear ribonucleoprotein particle (snRNP) > protein factor (U1-70K)
Identifier: 16.2.1.1.1
Parent bin: RNA processing > pre-mRNA splicing > U2-type-intron-specific major spliceosome > U1 small nuclear ribonucleoprotein particle (snRNP)
